Glycolysis in Martelella mediterranea DSM 17316 MACL11
Subsystem of EMBL GEMs Martelella mediterranea DSM 17316 MACL11, a genome-scale metabolic model of Martelella mediterranea DSM 17316 MACL11. It holds 3 reactions and 4 genes.
The model file names no subsystems; reactions are grouped by the subsystem or pathway that their identifiers have in BiGG, VMH, KEGG or MetaCyc, so a group may be only a fragment of its pathway.

reaction | equation | compartment | EC | gene rule | PMID
Dehydrogluconokinase | ATP + 2 H+ + 2-Dehydro-D-gluconate => ADP + 6-Phospho-2-dehydro-D-gluconate | cytosol | 2.7.1.13 | WP_018066848.1 | -
Phosphogluconate 2 dehydrogenase | Nicotinamide adenine dinucleotide phosphate - reduced + 6-Phospho-2-dehydro-D-gluconate <=> 6-Phospho-D-gluconate + 2 H+ + Nicotinamide adenine dinucleotide phosphate | cytosol | 1.1.1.43 | WP_018067451.1 | -
GADktpp | Flavin adenine dinucleotide oxidized [cytosol] + D-Gluconate [periplasm] <=> Flavin adenine dinucleotide reduced [cytosol] + 2-Dehydro-D-gluconate [periplasm] | several | 1.1.99.3 | WP_018062721.1 and WP_018062722.1 | -